# RNA biosynthesis > transcriptional regulation > transcription factor (AS2/LOB)

Organism: Vanilla planifolia
Source: MapMan bin assignment (PLAZA 5.0)

Genes assigned to this bin (44):
HPP92_000511 HPP92_015424 HPP92_007759 HPP92_026097 HPP92_018743 HPP92_007153 HPP92_023857 HPP92_006783 HPP92_019531 HPP92_019607 HPP92_013772 HPP92_012606 HPP92_012286 HPP92_021660 HPP92_026635 HPP92_010788 HPP92_009534 HPP92_004805 HPP92_018360 HPP92_014967 HPP92_003509 HPP92_009902 HPP92_013897 HPP92_001570 HPP92_001917
HPP92_009547 HPP92_020006 HPP92_025799 HPP92_023729 HPP92_003515 HPP92_003974 HPP92_018720 HPP92_023668 HPP92_023685 HPP92_004527 HPP92_005232 HPP92_004518 HPP92_015696 HPP92_023864 HPP92_023135 HPP92_001580 HPP92_025083 HPP92_020763 HPP92_017744

Identifier: 15.5.24
Parent bin: RNA biosynthesis > transcriptional regulation
